Organism: Medicago truncatula
Source: MapMan bin assignment (PLAZA 5.0)

Genes assigned to this bin (3):
- Medtr8g105110
- Medtr1g070450
- Medtr4g075450

MapMan bin: Protein biosynthesis > ribosome biogenesis > small ribosomal subunit (SSU) > SSU proteome > component RPS15
Identifier: 17.1.3.1.16
Parent bin: Protein biosynthesis > ribosome biogenesis > small ribosomal subunit (SSU) > SSU proteome
